Pathway: Fatty acid degradation - Photorhabdus laumondii subsp. laumondii TTO1
KEGG pathway plu00071
Organism: Photorhabdus laumondii subsp. laumondii TTO1 (Prokaryotes > Bacteria > Enterobacteria > Photorhabdus)
Projected from a reference pathway through KEGG orthologs, so not all of it need apply to this organism.
Class: Metabolism > Lipid metabolism

beta-Oxidation (module M00087, complete in this genome)
1. Palmitoyl-CoA => trans-Hexadec-2-enoyl-CoA. Palmitoyl-CoA + FAD <=> trans-Hexadec-2-enoyl-CoA + FADH2 (R01279, EC 1.3.3.6, 1.3.8.7, 1.3.99.-). Catalysed by acyl-CoA oxidase: unnamed protein product (plu2336); acyl-CoA dehydrogenase: unnamed protein product (plu0762); acyl-CoA dehydrogenase: unnamed protein product (plu1192).
2. trans-Hexadec-2-enoyl-CoA <=> (S)-3-Hydroxyhexadecanoyl-CoA. (S)-3-Hydroxyhexadecanoyl-CoA <=> trans-Hexadec-2-enoyl-CoA + H2O (R04738, EC 4.2.1.17). Catalysed by 3-hydroxyacyl-CoA dehydrogenase / enoyl-CoA hydratase / 3-hydroxybutyryl-CoA epimerase: unnamed protein product (plu3200); 3-hydroxyacyl-CoA dehydrogenase / enoyl-CoA hydratase / 3-hydroxybutyryl-CoA epimerase / enoyl-CoA isomerase: fadB (plu4402).
3. (S)-3-Hydroxyhexadecanoyl-CoA <=> 3-Oxopalmitoyl-CoA. (S)-3-Hydroxyhexadecanoyl-CoA + NAD+ <=> 3-Oxopalmitoyl-CoA + NADH + H+ (R04737, EC 1.1.1.35). Catalysed by 3-hydroxyacyl-CoA dehydrogenase / enoyl-CoA hydratase / 3-hydroxybutyryl-CoA epimerase: unnamed protein product; 3-hydroxyacyl-CoA dehydrogenase / enoyl-CoA hydratase / 3-hydroxybutyryl-CoA epimerase / enoyl-CoA isomerase: fadB.
4. 3-Oxopalmitoyl-CoA <=> Tetradecanoyl-CoA + Acetyl-CoA. Tetradecanoyl-CoA + Acetyl-CoA <=> CoA + 3-Oxopalmitoyl-CoA (R03991, EC 2.3.1.16). Catalysed by acetyl-CoA acyltransferase: unnamed protein product (plu3201), fadA (plu4403).
5. Tetradecanoyl-CoA => trans-Tetradec-2-enoyl-CoA. Tetradecanoyl-CoA + FAD <=> trans-Tetradec-2-enoyl-CoA + FADH2 (R03990, EC 1.3.3.6, 1.3.8.7, 1.3.99.-). Catalysed by acyl-CoA oxidase: unnamed protein product; acyl-CoA dehydrogenase: unnamed protein product; acyl-CoA dehydrogenase: unnamed protein product.
6. trans-Tetradec-2-enoyl-CoA <=> (S)-3-Hydroxytetradecanoyl-CoA. (S)-3-Hydroxytetradecanoyl-CoA <=> trans-Tetradec-2-enoyl-CoA + H2O (R04740, EC 4.2.1.17). Catalysed by 3-hydroxyacyl-CoA dehydrogenase / enoyl-CoA hydratase / 3-hydroxybutyryl-CoA epimerase: unnamed protein product; 3-hydroxyacyl-CoA dehydrogenase / enoyl-CoA hydratase / 3-hydroxybutyryl-CoA epimerase / enoyl-CoA isomerase: fadB.
7. (S)-3-Hydroxytetradecanoyl-CoA <=> 3-Oxotetradecanoyl-CoA. (S)-3-Hydroxytetradecanoyl-CoA + NAD+ <=> 3-Oxotetradecanoyl-CoA + NADH (R04739, EC 1.1.1.35). Catalysed by 3-hydroxyacyl-CoA dehydrogenase / enoyl-CoA hydratase / 3-hydroxybutyryl-CoA epimerase: unnamed protein product; 3-hydroxyacyl-CoA dehydrogenase / enoyl-CoA hydratase / 3-hydroxybutyryl-CoA epimerase / enoyl-CoA isomerase: fadB.
8. 3-Oxotetradecanoyl-CoA <=> Lauroyl-CoA + Acetyl-CoA. Lauroyl-CoA + Acetyl-CoA <=> CoA + 3-Oxotetradecanoyl-CoA (R03858, EC 2.3.1.16). Catalysed by acetyl-CoA acyltransferase: unnamed protein product, fadA.
9. Lauroyl-CoA => 2-trans-Dodecenoyl-CoA. Lauroyl-CoA + FAD <=> 2-trans-Dodecenoyl-CoA + FADH2 (R03857, EC 1.3.3.6, 1.3.8.7, 1.3.99.-). Catalysed by acyl-CoA oxidase: unnamed protein product; acyl-CoA dehydrogenase: unnamed protein product; acyl-CoA dehydrogenase: unnamed protein product.
10. 2-trans-Dodecenoyl-CoA <=> (S)-3-Hydroxydodecanoyl-CoA. (S)-3-Hydroxydodecanoyl-CoA <=> 2-trans-Dodecenoyl-CoA + H2O (R04170, EC 4.2.1.17). Catalysed by 3-hydroxyacyl-CoA dehydrogenase / enoyl-CoA hydratase / 3-hydroxybutyryl-CoA epimerase: unnamed protein product; 3-hydroxyacyl-CoA dehydrogenase / enoyl-CoA hydratase / 3-hydroxybutyryl-CoA epimerase / enoyl-CoA isomerase: fadB.
11. (S)-3-Hydroxydodecanoyl-CoA <=> 3-Oxododecanoyl-CoA. (S)-3-Hydroxydodecanoyl-CoA + NAD+ <=> 3-Oxododecanoyl-CoA + NADH + H+ (R04741, EC 1.1.1.35). Catalysed by 3-hydroxyacyl-CoA dehydrogenase / enoyl-CoA hydratase / 3-hydroxybutyryl-CoA epimerase: unnamed protein product; 3-hydroxyacyl-CoA dehydrogenase / enoyl-CoA hydratase / 3-hydroxybutyryl-CoA epimerase / enoyl-CoA isomerase: fadB.
12. 3-Oxododecanoyl-CoA <=> Decanoyl-CoA + Acetyl-CoA. Decanoyl-CoA + Acetyl-CoA <=> CoA + 3-Oxododecanoyl-CoA (R04742, EC 2.3.1.16). Catalysed by acetyl-CoA acyltransferase: unnamed protein product, fadA.
13. Decanoyl-CoA => trans-Dec-2-enoyl-CoA. Decanoyl-CoA + FAD <=> trans-Dec-2-enoyl-CoA + FADH2 (R04754, EC 1.3.3.6, 1.3.8.7, 1.3.99.-). Catalysed by acyl-CoA oxidase: unnamed protein product; acyl-CoA dehydrogenase: unnamed protein product; acyl-CoA dehydrogenase: unnamed protein product.
14. trans-Dec-2-enoyl-CoA <=> (S)-Hydroxydecanoyl-CoA. (S)-Hydroxydecanoyl-CoA <=> trans-Dec-2-enoyl-CoA + H2O (R04744, EC 4.2.1.17). Catalysed by 3-hydroxyacyl-CoA dehydrogenase / enoyl-CoA hydratase / 3-hydroxybutyryl-CoA epimerase: unnamed protein product; 3-hydroxyacyl-CoA dehydrogenase / enoyl-CoA hydratase / 3-hydroxybutyryl-CoA epimerase / enoyl-CoA isomerase: fadB.
15. (S)-Hydroxydecanoyl-CoA <=> 3-Oxodecanoyl-CoA. Reaction R04743. No gene is listed for this step.
16. 3-Oxodecanoyl-CoA <=> Octanoyl-CoA + Acetyl-CoA. Octanoyl-CoA + Acetyl-CoA <=> CoA + 3-Oxodecanoyl-CoA (R03778, EC 2.3.1.16). Catalysed by acetyl-CoA acyltransferase: unnamed protein product, fadA.
17. Octanoyl-CoA => trans-Oct-2-enoyl-CoA. Octanoyl-CoA + FAD <=> trans-Oct-2-enoyl-CoA + FADH2 (R03777, EC 1.3.3.6, 1.3.8.7, 1.3.99.-). Catalysed by acyl-CoA oxidase: unnamed protein product; acyl-CoA dehydrogenase: unnamed protein product; acyl-CoA dehydrogenase: unnamed protein product.
18. trans-Oct-2-enoyl-CoA <=> (S)-3-Hydroxyoctanoyl-CoA. (S)-3-Hydroxyoctanoyl-CoA <=> trans-Oct-2-enoyl-CoA + H2O (R04746, EC 4.2.1.17). Catalysed by 3-hydroxyacyl-CoA dehydrogenase / enoyl-CoA hydratase / 3-hydroxybutyryl-CoA epimerase: unnamed protein product; 3-hydroxyacyl-CoA dehydrogenase / enoyl-CoA hydratase / 3-hydroxybutyryl-CoA epimerase / enoyl-CoA isomerase: fadB.
19. (S)-3-Hydroxyoctanoyl-CoA <=> 3-Oxooctanoyl-CoA. (S)-3-Hydroxyoctanoyl-CoA + NAD+ <=> 3-Oxooctanoyl-CoA + NADH + H+ (R04745, EC 1.1.1.35). Catalysed by 3-hydroxyacyl-CoA dehydrogenase / enoyl-CoA hydratase / 3-hydroxybutyryl-CoA epimerase: unnamed protein product; 3-hydroxyacyl-CoA dehydrogenase / enoyl-CoA hydratase / 3-hydroxybutyryl-CoA epimerase / enoyl-CoA isomerase: fadB.
20. 3-Oxooctanoyl-CoA <=> Hexanoyl-CoA + Acetyl-CoA. Hexanoyl-CoA + Acetyl-CoA <=> CoA + 3-Oxooctanoyl-CoA (R04747, EC 2.3.1.16). Catalysed by acetyl-CoA acyltransferase: unnamed protein product, fadA.
21. Hexanoyl-CoA => trans-Hex-2-enoyl-CoA. Hexanoyl-CoA + FAD <=> trans-Hex-2-enoyl-CoA + FADH2 (R04751, EC 1.3.3.6, 1.3.8.7, 1.3.99.-). Catalysed by acyl-CoA oxidase: unnamed protein product; acyl-CoA dehydrogenase: unnamed protein product; acyl-CoA dehydrogenase: unnamed protein product.
22. trans-Hex-2-enoyl-CoA <=> (S)-Hydroxyhexanoyl-CoA. (S)-Hydroxyhexanoyl-CoA <=> trans-Hex-2-enoyl-CoA + H2O (R04749, EC 4.2.1.17). Catalysed by 3-hydroxyacyl-CoA dehydrogenase / enoyl-CoA hydratase / 3-hydroxybutyryl-CoA epimerase: unnamed protein product; 3-hydroxyacyl-CoA dehydrogenase / enoyl-CoA hydratase / 3-hydroxybutyryl-CoA epimerase / enoyl-CoA isomerase: fadB.
23. (S)-Hydroxyhexanoyl-CoA <=> 3-Oxohexanoyl-CoA. (S)-Hydroxyhexanoyl-CoA + NAD+ <=> 3-Oxohexanoyl-CoA + NADH + H+ (R04748, EC 1.1.1.35). Catalysed by 3-hydroxyacyl-CoA dehydrogenase / enoyl-CoA hydratase / 3-hydroxybutyryl-CoA epimerase: unnamed protein product; 3-hydroxyacyl-CoA dehydrogenase / enoyl-CoA hydratase / 3-hydroxybutyryl-CoA epimerase / enoyl-CoA isomerase: fadB.
24. 3-Oxohexanoyl-CoA <=> Butanoyl-CoA + Acetyl-CoA. Acetyl-CoA + Butanoyl-CoA <=> CoA + 3-Oxohexanoyl-CoA (R01177, EC 2.3.1.16). Catalysed by acetyl-CoA acyltransferase: unnamed protein product, fadA.
25. Butanoyl-CoA => Crotonoyl-CoA. Butanoyl-CoA + FAD <=> FADH2 + Crotonoyl-CoA (R01175, EC 1.3.3.6, 1.3.8.7, 1.3.99.-). Catalysed by acyl-CoA oxidase: unnamed protein product; acyl-CoA dehydrogenase: unnamed protein product; acyl-CoA dehydrogenase: unnamed protein product.
26. Crotonoyl-CoA <=> (S)-3-Hydroxybutanoyl-CoA. (S)-3-Hydroxybutanoyl-CoA <=> Crotonoyl-CoA + H2O (R03026, EC 4.2.1.17). Catalysed by 3-hydroxyacyl-CoA dehydrogenase / enoyl-CoA hydratase / 3-hydroxybutyryl-CoA epimerase: unnamed protein product; 3-hydroxyacyl-CoA dehydrogenase / enoyl-CoA hydratase / 3-hydroxybutyryl-CoA epimerase / enoyl-CoA isomerase: fadB.
27. (S)-3-Hydroxybutanoyl-CoA <=> Acetoacetyl-CoA. (S)-3-Hydroxybutanoyl-CoA + NAD+ <=> Acetoacetyl-CoA + NADH + H+ (R01975, EC 1.1.1.35). Catalysed by 3-hydroxyacyl-CoA dehydrogenase / enoyl-CoA hydratase / 3-hydroxybutyryl-CoA epimerase: unnamed protein product; 3-hydroxyacyl-CoA dehydrogenase / enoyl-CoA hydratase / 3-hydroxybutyryl-CoA epimerase / enoyl-CoA isomerase: fadB.
28. Acetoacetyl-CoA <=> Acetyl-CoA. 2 Acetyl-CoA <=> CoA + Acetoacetyl-CoA (R00238, EC 2.3.1.16). Catalysed by acetyl-CoA acyltransferase: unnamed protein product, fadA.

Further reactions
Hexadecanoic acid <=> Palmitoyl-CoA. ATP + Hexadecanoic acid + CoA <=> AMP + Palmitoyl-CoA + Diphosphate (R01280, EC 6.2.1.3). Catalysed by long-chain-fatty-acid---CoA ligase: fadD (plu3671), fadD (plu2134).
(S)-3-Hydroxybutanoyl-CoA <=> (R)-3-Hydroxybutanoyl-CoA (R03276, EC 5.1.2.3). Catalysed by 3-hydroxyacyl-CoA dehydrogenase / enoyl-CoA hydratase / 3-hydroxybutyryl-CoA epimerase: unnamed protein product; 3-hydroxyacyl-CoA dehydrogenase / enoyl-CoA hydratase / 3-hydroxybutyryl-CoA epimerase / enoyl-CoA isomerase: fadB.
Acyl-carrier protein + Long-chain fatty acid <=> Long-chain acyl-[acyl-carrier protein]. ATP + Long-chain fatty acid + Acyl-carrier protein <=> AMP + Diphosphate + Long-chain acyl-[acyl-carrier protein] (R01406, EC 6.2.1.20). Catalysed by acyl-[acyl-carrier-protein]-phospholipid O-acyltransferase / long-chain-fatty-acid--[acyl-carrier-protein] ligase: aas (plu1246).
cis,cis-3,6-Dodecadienoyl-CoA <=> trans,cis-Lauro-2,6-dienoyl-CoA (R04756, EC 5.3.3.8). Catalysed by 3-hydroxyacyl-CoA dehydrogenase / enoyl-CoA hydratase / 3-hydroxybutyryl-CoA epimerase / enoyl-CoA isomerase: fadB.
Primary alcohol <=> Aldehyde. Primary alcohol + NAD+ <=> Aldehyde + NADH + H+ (R00623, EC 1.1.1.1). Catalysed by S-(hydroxymethyl)glutathione dehydrogenase / alcohol dehydrogenase: adhC (plu4332); acetaldehyde dehydrogenase / alcohol dehydrogenase: adhE (plu2496); alcohol dehydrogenase: unnamed protein product (plu1563).
Aldehyde <=> Fatty acid. Aldehyde + NAD+ + H2O <=> Fatty acid + NADH + H+ (R00631, EC 1.2.1.3). Catalysed by aldehyde dehydrogenase (NAD+): unnamed protein product (plu0142), aldB (plu3739).
Oxidized rubredoxin => Reduced rubredoxin. 2 Reduced rubredoxin + NAD+ + H+ <=> 2 Oxidized rubredoxin + NADH (R02000, EC 1.18.1.3). Catalysed by 3-phenylpropionate/trans-cinnamate dioxygenase ferredoxin reductase component: unnamed protein product (plu2209).

Modules complete in this genome
beta-Oxidation, acyl-CoA synthesis (M00086)
beta-Oxidation (M00087)
